L-lysine degradation via saccharopine pathway in Chryseobacterium bernardetii

Class: Amino-acid degradation. Proteins placed by automatic annotation (unreviewed entries).

Sub-pathway: glutaryl-CoA from L-lysine
Step 6 of 6: dihydrolipoyllysine-residue succinyltransferase (EC 2.3.1.61). Genes: odhB (EG339_19240, A0A3G6TJW9)
  N(6)-[(R)-dihydrolipoyl]-L-lysyl-[protein] + succinyl-CoA = N(6)-[(R)-S(8)-succinyldihydrolipoyl]-L-lysyl-[protein] + CoA [RHEA:15213]
